Proline biosynthesis in Dehalogenimonas etheniformans GP

Genome GCF_014672715.2 (Chloroflexota); 4 of 4 orthologous groups present.

- ProB, Glutamate 5-kinase (COG0263; EC 2.7.2.11): HX448_RS06640 (WP_102330046.1, 372 aa)
- ProA, Gamma-glutamyl phosphate reductase (COG0014; EC 1.2.1.41): HX448_RS02705 (WP_102330636.1, 425 aa)
- ProC, Pyrroline-5-carboxylate reductase (COG0345; EC 1.5.1.2): HX448_RS08035 (WP_102331758.1, 266 aa)
- OCDMu, Ornithine cyclodeaminase (COG2423; EC 4.3.1.12): HX448_RS07040 (WP_102329974.1, 324 aa)
